KDO(2)-lipid A biosynthesis in Salmonella enterica subsp. enterica serovar Typhimurium str. 14028S

Class: Glycolipid biosynthesis. Proteins placed by automatic annotation (unreviewed entries).

Sub-pathway: KDO(2)-lipid A from CMP-3-deoxy-D-manno-octulosonate and lipid IV(A)
Step 3 of 4: Kdo2-lipid IVA acyltransferase (EC 2.3.1.241). Genes: htrB (STM14_1323, A0A0F6AZY7)
  an alpha-Kdo-(2->4)-alpha-Kdo-(2->6)-lipid IVA + a fatty acyl-[ACP] = an alpha-Kdo-(2->4)-alpha-Kdo-(2->6)-(acyl)-lipid IVA + holo-[ACP] [RHEA:69396]
Step 4 of 4: acyl-Kdo2-lipid IVA acyltransferase (EC 2.3.1.243). Genes: msbB (STM14_2297, A0A0F6B2L6)
  an alpha-Kdo-(2->4)-alpha-Kdo-(2->6)-(acyl)-lipid IVA + a fatty acyl-[ACP] = an alpha-Kdo-(2->4)-alpha-Kdo-(2->6)-lipid A + holo-[ACP] [RHEA:69400]

Not placed at a step:
Other members. Genes: acpP (STM14_1369, A0A0F6B032)
